Organism: Arachis duranensis

Inferred computationally, by protein orthology, from the curated rice pathway; names of forms and residue numbers follow that pathway's proteins.

Steps in order:

Step 1: phosphomethylpyrimidine kinase
Inputs: hydroxymethylpyrimidine phosphate + ATP
Outputs: 4-amino-5-hydroxymethyl-2-methylpyrimidine-pyrophosphate + ADP
Location: cytosol
Catalysed by: Aradu.R49RV, phosphomethylpyrimidine kinase activity (EC 2.7.4.7)
Where:
  hydroxymethylpyrimidine phosphate = 4-amino-2-methyl-5-phosphooxymethylpyrimidine
  4-amino-5-hydroxymethyl-2-methylpyrimidine-pyrophosphate = 4-amino-2-methyl-5-diphosphooxymethylpyrimidine
Leads to: step 2

Step 2: thiamine-phosphate diphosphorylase
Inputs: 4-methyl-5-(beta-hydroxyethyl)thiazole phosphate + 4-amino-5-hydroxymethyl-2-methylpyrimidine-pyrophosphate
Outputs: TMP + PPi
Location: cytosol
Catalysed by: Aradu.R49RV, thiamine-phosphate diphosphorylase activity (EC 2.5.1.3)
Where:
  4-methyl-5-(beta-hydroxyethyl)thiazole phosphate = 4-methyl-5-(2-phosphonooxyethyl)thiazole
  TMP = thiamine(1+) monophosphate

Members (1): Aradu.R49RV

Pathway: Thiamine biosynthesis
Plant Reactome R-ADU-1119629; GO: thiamine biosynthetic process (GO:0009228)

Parent pathway: Cofactor biosyntheses